L-alanine degradation via dehydrogenase pathway in Echinicola strongylocentroti

Class: Amino-acid degradation. Proteins placed by automatic annotation (unreviewed entries).

Sub-pathway: NH(3) and pyruvate from L-alanine
Step 1 of 1: alanine dehydrogenase (EC 1.4.1.1). Genes: ald (DN752_07565, A0A2Z4IFW6)
  L-alanine + NAD(+) + H2O = pyruvate + NH4(+) + NADH + H(+) [RHEA:18405]
